# Fzd4
Organism: Rattus norvegicus (translated from human by orthology)
Evidence: text mining, prediction, high-throughput screens or automatic expansion of pathway diagrams; not curated as such by hand
Identifier: Q9QZH0
Protein name: Frizzled-4

Text-mined or predicted regulation:
- Erg induces transcription of Fzd4 [GEREDB; PMID 20713528]
- Transcription factors without a cited paper, each regulates transcription of Fzd4: A0A8I5ZMQ8, Egr1, Fos, Hnf4a, Mitf [PAZAR, DoRothEA confidence D]